EMBL GEMs Moraxella caviae CCUG 355: Pentose phosphate pathway
Organism: Moraxella caviae CCUG 355
6 reactions and 5 genes.
The model file names no subsystems; reactions are grouped by the subsystem or pathway that their identifiers have in BiGG, VMH, KEGG or MetaCyc, so a group may be only a fragment of its pathway.

- D-Glucose 6-phosphate ⇌ Beta D glucose 6 phosphate in the cytosol. Glucose 6 phosphate isomerase (EC 5.3.1.9), encoded by WP_078277225.1.
- Alpha-D-Ribose 5-phosphate ⇌ D-Ribulose 5-phosphate in the cytosol. Ribose-5-phosphate isomerase (EC 5.3.1.6), encoded by WP_078277426.1.
- D-Ribulose 5-phosphate ⇌ D-Xylulose 5-phosphate in the cytosol. Ribulose 5-phosphate 3-epimerase (EC 5.1.3.1), encoded by WP_078275743.1.
- Alpha-D-Ribose 5-phosphate + D-Xylulose 5-phosphate ⇌ Glyceraldehyde 3-phosphate + Sedoheptulose 7-phosphate in the cytosol. Transketolase (EC 2.2.1.1), encoded by WP_078276738.1.
- Glyceraldehyde 3-phosphate + Sedoheptulose 7-phosphate ⇌ D-Erythrose 4-phosphate + D-Fructose 6-phosphate in the cytosol. Transaldolase (EC 2.2.1.2), encoded by WP_078276892.1.
- D-Erythrose 4-phosphate + D-Xylulose 5-phosphate ⇌ D-Fructose 6-phosphate + Glyceraldehyde 3-phosphate in the cytosol. Transketolase (EC 2.2.1.1), encoded by WP_078276738.1.